Pentose phosphate pathway in Eubacterium rectale ATCC 33656
Subsystem of AGORA2 Eubacterium rectale ATCC 33656, a genome-scale metabolic model of Eubacterium rectale ATCC 33656, version 2.01. It holds 14 reactions and 17 genes.

1. Phosphopentomutase (PPM), EC 5.4.2.-, 5.4.2.2, 5.4.2.7
   alpha-D-Ribose 1-phosphate ⇌ alpha-D-Ribose 5-phosphate  (cytosol)
   Genes: 515619.16.peg.272

2. Phosphoribosylpyrophosphate Synthetase (PRPPS), EC 2.7.6.1
   ATP + alpha-D-Ribose 5-phosphate ⇌ AMP + H+ + 5-Phospho-alpha-D-ribose 1-diphosphate  (cytosol)
   Genes: 515619.16.peg.404

3. Ribose-5-Phosphate Isomerase (RPI), EC 5.3.1.6
   alpha-D-Ribose 5-phosphate ⇌ D-ribulose 5-phosphate(2-)  (cytosol)
   Genes: 657318.4.peg.765

4. Ribulose 5-Phosphate 3-Epimerase (RPE), EC 5.1.3.1
   D-ribulose 5-phosphate(2-) ⇌ D-xylulose 5-phosphate(2-)  (cytosol)
   Genes: 515619.16.peg.2136

5. Transketolase (TKT1), EC 2.2.1.1
   alpha-D-Ribose 5-phosphate + D-xylulose 5-phosphate(2-) ⇌ Glyceraldehyde 3-phosphate + Sedoheptulose 7-phosphate  (cytosol)
   Genes: 515619.6.2138_43.peg or 515619.6.2139_44.peg or 515619.6.294_44.peg or 515619.6.295_43.peg

6. 2-Deoxy-D-ribose-5-phosphate acetaldehyde-lyase (DRPAr), EC 4.1.2.4
   2-deoxy-D-ribose 5-phosphate(2-) ⇌ Acetaldehyde + Glyceraldehyde 3-phosphate  (cytosol)
   Genes: 515619.16.peg.269

7. Transaldolase (TALA), EC 2.2.1.2
   Glyceraldehyde 3-phosphate + Sedoheptulose 7-phosphate ⇌ D-Erythrose 4-phosphate + D-Fructose 6-phosphate  (cytosol)
   Genes: 515619.6.2140_41.peg or 515619.6.2257_41.peg

8. Sedoheptulose 1,7-bisphosphate D-glyceraldehyde-3-phosphate-lyase (FBA3), EC 4.1.2.13
   Sedoheptulose 1,7-bisphosphate ⇌ Dihydroxyacetone phosphate + D-Erythrose 4-phosphate  (cytosol)
   Genes: 515619.16.peg.638

9. Transketolase (TKT2), EC 2.2.1.1
   D-Erythrose 4-phosphate + D-xylulose 5-phosphate(2-) ⇌ D-Fructose 6-phosphate + Glyceraldehyde 3-phosphate  (cytosol)
   Genes: 515619.6.2138_43.peg or 515619.6.2139_44.peg or 515619.6.294_44.peg or 515619.6.295_43.peg

10. ATPSedoheptulose 7-phosphate 1-phosphotransferase (PFK_3), EC 2.7.1.11
   ATP + Sedoheptulose 7-phosphate → ADP + H+ + Sedoheptulose 1,7-bisphosphate  (cytosol)
   Genes: 515619.16.peg.2117 or 515619.16.peg.300 or 515619.16.peg.958

11. D-Ribulokinase (RBK_D), EC 2.7.1.47
   ATP + D-ribulose → ADP + H+ + D-ribulose 5-phosphate(2-)  (cytosol)
   Genes: 515619.16.peg.609

12. L-ribulokinase (L-ribulose) (RBK_L1), EC 2.7.1.16
   ATP + L-Ribulose → ADP + H+ + L-Ribulose 5-phosphate  (cytosol)
   Genes: 515619.16.peg.609

13. Xylulokinase (XYLK), EC 2.7.1.17
   ATP + D-xylulose → ADP + H+ + D-xylulose 5-phosphate(2-)  (cytosol)
   Genes: 515619.16.peg.2334

14. 2-Deoxy-D-Ribose 1-Phosphate 1, 5-Phosphomutase Ec:5.4.2.7 (r0570)
   2-Deoxy-D-ribose 1-phosphate ⇌ 2-deoxy-D-ribose 5-phosphate(2-)  (cytosol)
   Genes: 515619.16.peg.272

Genes: 515619.16.peg.269, 515619.16.peg.638, 515619.16.peg.2117, 515619.16.peg.300, 515619.16.peg.958, 515619.16.peg.272, 515619.16.peg.404, 515619.16.peg.609, 515619.16.peg.2136, 657318.4.peg.765, 515619.6.2140_41.peg, 515619.6.2257_41.peg, 515619.6.2138_43.peg, 515619.6.2139_44.peg, 515619.6.294_44.peg, 515619.6.295_43.peg, 515619.16.peg.2334